Pathway: Vitamin B6 metabolism - Tolypothrix tenuis
KEGG pathway ttq00750
Organism: Tolypothrix tenuis (Prokaryotes > Bacteria > Cyanobacteriota > Tolypothrix)
Projected from a reference pathway through KEGG orthologs, so not all of it need apply to this organism.
Class: Metabolism > Metabolism of cofactors and vitamins

Reactions:
* 2-Oxo-3-hydroxy-4-phosphobutanoate <=> O-Phospho-4-hydroxy-L-threonine. O-Phospho-4-hydroxy-L-threonine + 2-Oxoglutarate <=> 2-Oxo-3-hydroxy-4-phosphobutanoate + L-Glutamate (R05085, EC 2.6.1.52). Catalysed by phosphoserine aminotransferase: NIES37_59090.
* 3-Amino-2-oxopropyl phosphate => Pyridoxine phosphate. 3-Amino-2-oxopropyl phosphate + 1-Deoxy-D-xylulose 5-phosphate <=> Pyridoxine phosphate + Orthophosphate + 2 H2O (R05838, EC 2.6.99.2). Catalysed by pyridoxine 5-phosphate synthase: NIES37_34540.
* Pyridoxine phosphate => Pyridoxal phosphate. Pyridoxine phosphate + Oxygen <=> Hydrogen peroxide + Pyridoxal phosphate (R00278, EC 1.4.3.5). Catalysed by pyridoxamine 5'-phosphate oxidase: NIES37_06640, NIES37_53360.
* O-Phospho-4-hydroxy-L-threonine => 4-Hydroxy-L-threonine. O-Phospho-4-hydroxy-L-threonine + H2O <=> 4-Hydroxy-L-threonine + Orthophosphate (R05086, EC 4.2.3.1). Catalysed by threonine synthase: NIES37_13380, NIES37_62030.
* Pyridoxine <=> Pyridoxal. Pyridoxine + NADP+ <=> Pyridoxal + NADPH + H+ (R01708, EC 1.1.1.65). Catalysed by pyridoxine 4-dehydrogenase: NIES37_58970.
* Pyridoxine <=> Pyridoxal. Pyridoxine + Oxygen <=> Pyridoxal + Hydrogen peroxide (R01711, EC 1.4.3.5). Catalysed by pyridoxamine 5'-phosphate oxidase: NIES37_06640, NIES37_53360.
* Pyridoxamine phosphate => Pyridoxal phosphate. Pyridoxamine phosphate + H2O + Oxygen <=> Pyridoxal phosphate + Ammonia + Hydrogen peroxide (R00277, EC 1.4.3.5). Catalysed by pyridoxamine 5'-phosphate oxidase: NIES37_06640, NIES37_53360.
* Pyridoxamine <=> Pyridoxal. Pyridoxamine + H2O + Oxygen <=> Pyridoxal + Ammonia + Hydrogen peroxide (R01710, EC 1.4.3.5). Catalysed by pyridoxamine 5'-phosphate oxidase: NIES37_06640, NIES37_53360.

Compounds on the reference map, across all species:
Pyridoxal phosphate; L-Glutamine; D-Ribose 5-phosphate; D-Glyceraldehyde 3-phosphate; Succinate semialdehyde; Pyridoxal; Glycolaldehyde; D-Erythrose 4-phosphate; Pyridoxine; Pyridoxamine; Pyridoxine phosphate; Pyridoxamine phosphate; 4-Pyridoxate; 4-Pyridoxolactone; 2-(Acetamidomethylene)succinate; 3-Hydroxy-2-methylpyridine-5-carboxylate; 4-Phospho-D-erythronate; 2-(Hydroxymethyl)-4-oxobutanoate; 3-Hydroxy-2-methylpyridine-4,5-dicarboxylate; 2-(Hydroxymethyl)-3-(acetamidomethylene)succinate; 3-Hydroxy-4-hydroxymethyl-2-methylpyridine-5-carboxylate; 2-Methyl-3-hydroxy-5-formylpyridine-4-carboxylate; Isopyridoxal; 5-Pyridoxolactone; 2-Oxo-3-hydroxy-4-phosphobutanoate; O-Phospho-4-hydroxy-L-threonine; 4-Hydroxy-L-threonine; 2-Amino-3-oxo-4-phosphonooxybutyrate; 3-Amino-2-oxopropyl phosphate

Related pathways:
* Glycolysis / Gluconeogenesis; Pentose phosphate pathway; Glyoxylate and dicarboxylate metabolism; Butanoate metabolism; Thiamine metabolism
